A KEGG organism pathway
Organism: Anolis sagrei ordinatus (Brown anole) (Eukaryotes > Animals > Reptiles > Squamata)
The steps and any description are KEGG's general ones. This genome's genes are matched to them by orthology.

Interactions and regulation (reference wiring, genes placed by orthology)
- Key: -> activation, -| inhibition, => induced expression, =| repressed expression, --- binding, -+- dissociation, ..> indirect effect, -/- lost interaction, ... state change.
- the complex of EEA1 + RAB5A/RAB5B/RAB5C --- PIK3C3
- the complex of DYNC1H1 group (DYNC1H1, DYNC2H1, DYNC1I2, DYNC1I1, DYNC1LI2, DYNC1LI1) + RAB7A/RAB7B/132767843 [RAB7A] + RILP --- the complex of TUBA1B group (TUBA1B, TUBA1A, 132770701 [TUBA], 132773286 [TUBA], 132768227 [TUBA], 132773646 [TUBA], 132773651 [TUBA], 132775344 [TUBA], 132775646 [TUBA], 132775654 [TUBA], 132775757 [TUBA], 132775759 [TUBA]) + TUBB group (TUBB, TUBB3, TUBB1, TUBB4A, TUBB6, TUBB4B, 132774554 [TUBB])
- TUBA1B group --- TUBB group

Genes
- VAMP3 (132764688): vesicle-associated membrane protein 3 [K13505]
- STX12 (132780334): syntaxin-12 [K13813]
- STX7 (132760977): syntaxin-7 [K08488]
- 132764636: actin, clone 302-like [K05692]
- 132764637: actin, clone 302-like [K05692]
- 132764638: actin, clone 302-like [K05692]
- 132762478: actin, cytoplasmic type 5 [K05692]
- 132762480: actin-like [K05692]
- 132762481: actin, clone 302-like isoform X1 [K05692]
- ACTG1 (132768424): actin, cytoplasmic 2 [K05692]
- 132762738: actin, clone 302-like [K05692]
- ACTB (132780002): actin, cytoplasmic 1 [K05692]
- ACTRT3 (132770522): actin-related protein T3 isoform X1 [K05692]
- CORO1A (132777819): coronin-1A [K13882]
- STX18 (132776383): syntaxin-18 [K08492]
- 132765713: vesicle transport protein SEC22 [K08517]
- SEC22B (132774297): vesicle-trafficking protein SEC22b [K08517]
- 132765326: MHC class I antigen [K06751]
- 132765329: MHC class I antigen [K06751]
- 132765334: MHC class I antigen [K06751]
- 132765340: MHC class I antigen [K06751]
- 132765342: MHC class I antigen [K06751]
- 132765343: MHC class I antigen [K06751]
- 132765344: MHC class I antigen [K06751]
- 132765814: MHC class I antigen [K06751]
- 132765818: MHC class I antigen [K06751]
- 132769747: MHC class I antigen [K06751]
- 132766324: RLA class II histocompatibility antigen, DP alpha-1 chain-like [K06752]
- 132766327: rano class II histocompatibility antigen, A beta chain-like [K06752]
- 132766329: H-2 class II histocompatibility antigen, E-S beta chain-like [K06752]
- 132766330: H-2 class II histocompatibility antigen, E-S beta chain-like [K06752]
- 132766331: H-2 class II histocompatibility antigen, E-S beta chain-like [K06752]
- 132766334: RLA class II histocompatibility antigen, DP alpha-1 chain-like [K06752]
- 132766337: HLA class II histocompatibility antigen, DR alpha chain-like [K06752]
- 132766377: HLA class II histocompatibility antigen, DR alpha chain-like [K06752]
- 132766777: HLA class II histocompatibility antigen, DM beta chain [K06752]
- 132778373: HLA class II histocompatibility antigen, DR alpha chain-like [K06752]
- 132779134: H-2 class II histocompatibility antigen, E-S beta chain-like [K06752]
- 132774135: class II histocompatibility antigen, M alpha chain isoform X1 [K06752]
- RAB5A (132778704): ras-related protein Rab-5A [K07887]
- RAB5B (132768208): ras-related protein Rab-5B [K07888]
- RAB5C (132778216): ras-related protein Rab-5C [K07889]
- EEA1 (132776100): early endosome antigen 1 isoform X1 [K12478]
- PIK3C3 (132766840): phosphatidylinositol 3-kinase catalytic subunit type 3 [K00914; EC 2.7.1.137]
- TFRC (132769784): LOW QUALITY PROTEIN: transferrin receptor protein 1 [K06503]
- HGS (132768471): hepatocyte growth factor-regulated tyrosine kinase substrate isoform X1 [K12182]
- 132764454: V-type proton ATPase catalytic subunit A-like [K02145; EC 7.1.2.2]
- ATP6V1A (132767932): V-type proton ATPase catalytic subunit A [K02145; EC 7.1.2.2]
- ATP6V1B2 (132782810): V-type proton ATPase subunit B, brain isoform [K02147]
- ATP6V1B1 (132777303): V-type proton ATPase subunit B, kidney isoform [K02147]
- ATP6V1C2 (132782820): V-type proton ATPase subunit C 2 [K02148]
- ATP6V1C1 (132775036): V-type proton ATPase subunit C 1 [K02148]
- ATP6V1D (132767521): V-type proton ATPase subunit D [K02149]
- ATP6V1E1 (132775764): V-type proton ATPase subunit E 1 [K02150]
- ATP6V1F (132775621): V-type proton ATPase subunit F [K02151]
- ATP6V1G2 (132765235): V-type proton ATPase subunit G 2 [K02152]
- ATP6V1G3 (132774445): V-type proton ATPase subunit G 3 [K02152]
- ATP6V1G1 (132763655): V-type proton ATPase subunit G 1 [K02152]
- ATP6V0E2 (132770839): V-type proton ATPase subunit e 2 [K02153]
- ATP6V0E1 (132768818): V-type proton ATPase subunit e 1 [K02153]
- ATP6V0A4 (132777357): V-type proton ATPase 116 kDa subunit a 4 isoform X1 [K02154]
- ATP6V0A1 (132778222): V-type proton ATPase 116 kDa subunit a 1 isoform X1 [K02154]
- TCIRG1 (132773301): V-type proton ATPase 116 kDa subunit a 3 [K02154]
- ATP6V0A2 (132781358): V-type proton ATPase 116 kDa subunit a 2 isoform X1 [K02154]
- ATP6V0D1 (132783005): V-type proton ATPase subunit d 1 [K02146]
- ATP6V0D2 (132772841): V-type proton ATPase subunit d 2 [K02146]
- ATP6V1H (132774826): V-type proton ATPase subunit H [K02144]
- ATP6V0C (132781875): V-type proton ATPase 16 kDa proteolipid subunit c [K02155]
- ATP6V0B (132773825): V-type proton ATPase 21 kDa proteolipid subunit c'' [K03661]
- 132777178: V-type H+-transporting ATPase S1 subunit [K03662]
- ATP6AP1 (132767872): V-type proton ATPase subunit S1 isoform X1 [K03662]
- RAB7A (132769312): ras-related protein Rab-7a [K07897; EC 3.6.5.2]
- 132767843: Ras-related protein Rab-7A [K07897; EC 3.6.5.2]
- RAB7B (132773614): ras-related protein Rab-7b [K07898]
- RILP (132763275): rab-interacting lysosomal protein isoform X1 [K13883]
- DYNC1H1 (132762313): cytoplasmic dynein 1 heavy chain 1 isoform X1 [K10413]
- DYNC2H1 (132772193): cytoplasmic dynein 2 heavy chain 1 isoform X1 [K10414]
- DYNC1I2 (132776881): cytoplasmic dynein 1 intermediate chain 2 isoform X1 [K10415]
- DYNC1I1 (132778832): cytoplasmic dynein 1 intermediate chain 1 isoform X1 [K10415]
- DYNC1LI2 (132783345): cytoplasmic dynein 1 light intermediate chain 2 [K10416]
- DYNC1LI1 (132778663): cytoplasmic dynein 1 light intermediate chain 1 [K10416]
- 132770701: tubulin alpha-3 chain [K07374]
- 132773286: tubulin alpha-8 chain [K07374]
- TUBA1B (132768225): tubulin alpha-1B chain [K07374]
- TUBA1A (132768226): tubulin alpha-1A chain [K07374]
- 132768227: tubulin alpha-1C chain [K07374]
- 132773646: tubulin alpha-1D chain-like [K07374]
- 132773651: tubulin alpha-4A chain [K07374]
- 132775344: tubulin alpha-3 chain [K07374]
- 132775646: tubulin alpha-3 chain-like [K07374]
- 132775654: tubulin alpha-3 chain-like [K07374]
- 132775757: tubulin alpha-8 chain [K07374]
- 132775759: tubulin alpha-4 chain-like [K07374]
- TUBB (132765182): tubulin beta chain [K07375]
- TUBB3 (132783181): tubulin beta-3 chain [K07375]
- TUBB1 (132773085): tubulin beta-1 chain [K07375]
- TUBB4A (132768072): tubulin beta-4A chain [K07375]
- 132774554: tubulin beta-2 chain isoform X1 [K07375]
- TUBB6 (132774705): tubulin beta-6 chain [K07375]
- TUBB4B (132763622): tubulin beta-4B chain [K07375]
- LAMP1 (132771522): lysosome-associated membrane glycoprotein 1 [K06528]
- LAMP2 (132763062): lysosome-associated membrane glycoprotein 2 isoform X1 [K06528]
- PIKFYVE (132778945): 1-phosphatidylinositol 3-phosphate 5-kinase isoform X1 [K00921; EC 2.7.1.150]
- M6PR (132767970): cation-dependent mannose-6-phosphate receptor [K10089]
- NOS1 (132781320): nitric oxide synthase 1 [K13240; EC 1.14.13.39]
- 132770131: myeloperoxidase-like [K10789; EC 1.11.2.2]
- CTSL (132767303): procathepsin L [K01365; EC 3.4.22.15]
- 132781038: procathepsin L-like isoform X1 [K01365; EC 3.4.22.15]
- CTSS (132764183): cathepsin S [K01368; EC 3.4.22.27]
- SEC61A1 (132769320): protein transport protein Sec61 subunit alpha [K10956]
- SEC61B (132778485): protein transport protein Sec61 subunit beta [K09481]
- SEC61G (132778523): protein transport protein Sec61 subunit gamma [K07342]
- 132765336: antigen peptide transporter 1-like [K05653; EC 7.4.2.14]
- 132765811: antigen peptide transporter 1-like [K05653; EC 7.4.2.14]
- 132769673: antigen peptide transporter 1-like [K05653; EC 7.4.2.14]
- TAP2 (132765338): antigen peptide transporter 2 [K05654; EC 7.4.2.14]
- CALR (132768032): calreticulin [K08057]
- 132773917: calreticulin [K08057]
- CALR3 (132780946): LOW QUALITY PROTEIN: calreticulin-3 [K08057]
- CANX (132768933): calnexin [K08054]
- 132779199: uncharacterized protein LOC132779199 [K06856]
- C1R (132767515): complement C1r subcomponent [K01330; EC 3.4.21.41]
- ITGB2 (132780121): integrin beta-2 [K06464]
- 132765496: complement component 3 [K03990]
- C3 (132765510): complement C3 [K03990]
- 132768035: complement component 3 [K03990]
- 132768036: complement component 3 [K03990]
- 132768040: complement component 3 [K03990]
- COLEC11 (132783015): collectin-11 isoform X1 [K10066]
- COLEC12 (132774750): collectin-12 [K10062]
- 132771267: mannose-binding protein-like [K03991]
- 132771268: pulmonary surfactant-associated protein D-like [K03991]
- 132771262: pulmonary surfactant-associated protein A-like [K10067]
- 132769935: pulmonary surfactant-associated protein A2-like [K10067]
- 132771263: pulmonary surfactant-associated protein D-like isoform X1 [K10068]
- 132771264: pulmonary surfactant-associated protein D-like [K10068]
- 132771265: pulmonary surfactant-associated protein D-like isoform X1 [K10068]
- 132771266: pulmonary surfactant-associated protein D-like isoform X1 [K10068]
- 132771270: pulmonary surfactant-associated protein D-like [K10068]
- 132770188: pulmonary surfactant-associated protein D-like [K10068]
- ITGAV (132768155): integrin alpha-V [K06487]
- ITGA2 (132766978): integrin alpha-2 [K06481]
- ITGA5 (132767747): integrin alpha-5 [K06484]
- ITGB1 (132778950): integrin beta-1 [K05719]
- ITGB3 (132778319): integrin beta-3 [K06493]
- ITGB5 (132774700): integrin beta-5 [K06588]
- THBS1 (132765864): thrombospondin-1 [K16857]
- THBS4 (132767040): thrombospondin-4 [K04659]
- THBS2 (132761143): thrombospondin-2 isoform X1 [K04659]
- COMP (132781124): cartilage oligomeric matrix protein [K04659]
- THBS3 (132764123): thrombospondin-3 [K04659]
- 132776793: toll-like receptor 2 type-2 [K10159]
- 132776794: toll-like receptor 2 type-2 [K10159]
- 132776795: toll-like receptor 2 type-2 [K10159]
- 132776321: toll-like receptor 1 [K10169]
- 132776322: toll-like receptor 6 isoform X1 [K10169]
- TLR4 (132763647): toll-like receptor 4 [K10160]
- 132772739: toll-like receptor 2 [K04391]
- 132772740: toll-like receptor 2 [K04391]
- PLA2R1 (132776265): secretory phospholipase A2 receptor [K06560]
- MRC2 (132778396): C-type mannose receptor 2 [K06560]
- MRC1 (132778893): macrophage mannose receptor 1 [K06560]
- 132778894: macrophage mannose receptor 1-like [K06560]
- 132778895: macrophage mannose receptor 1-like [K06560]
- 132766590: hepatic lectin-like [K06563]
- 132766591: hepatic lectin-like isoform X1 [K06563]
- 132768184: hepatic lectin-like [K06563]
- 132768185: hepatic lectin-like isoform X1 [K06563]
- 132768186: hepatic lectin-like isoform X1 [K06563]
- MARCO (132774934): macrophage receptor MARCO isoform X1 [K13884]
- OLR1 (132765485): oxidized low-density lipoprotein receptor 1 [K08763]
- SCARB1 (132781367): scavenger receptor class B member 1 isoform X1 [K13885]
- CD36 (132776536): platelet glycoprotein 4 [K06259]
- 132783070: cytochrome b-245 light chain [K08009]
- 132771762: cytochrome b-245 heavy chain [K21421; EC 1.-.-.-]
- RAC1 (132782023): ras-related C3 botulinum toxin substrate 1 [K04392]
- NCF1 (132763907): neutrophil cytosol factor 1 [K08011]
- NCF2 (132774401): neutrophil cytosol factor 2 [K08010]
- NCF4 (132775905): neutrophil cytosol factor 4 [K08012]

Compounds on the reference map, across all species
1-Phosphatidyl-1D-myo-inositol 3-phosphate

The pathway described above: Phagosome - Anolis sagrei ordinatus (Brown anole)
KEGG pathway asao04145
Class: Cellular Processes > Transport and catabolism

Phagocytosis is the process of taking in relatively large particles by a cell, and is a central mechanism in the tissue remodeling, inflammation, and defense against infectious agents. A phagosome is formed when the specific receptors on the phagocyte surface recognize ligands on the particle surface. After formation, nascent phagosomes progressively acquire digestive characteristics. This maturation of phagosomes involves regulated interaction with the other membrane organelles, including recycling endosomes, late endosomes and lysosomes. The fusion of phagosomes and lysosomes releases toxic products that kill most bacteria and degrade them into fragments. However, some bacteria have strategies to escape the bactericidal mechanisms associated with phagocytosis and survive within host phagocytes.

Related pathways
- Lysosome; Endocytosis; Toll-like receptor signaling pathway
